Cytoskeleton organisation > microfilament network > actin polymerisation > SCAR/WAVE ARP2/3-activating complex > component ABIL
Trochodendron aralioides, MapMan bin assignment (PLAZA 5.0)

Identifier: 20.2.2.2.5
Parent bin: Cytoskeleton organisation > microfilament network > actin polymerisation > SCAR/WAVE ARP2/3-activating complex

Genes assigned to this bin (9):
- TAR629G1652
- TAR375G0579
- TAR374G1588
- TAR371G1026
- TAR375G0153
- TAR636G3335
- TAR636G2195
- TAR374G0241
- TAR375G0931
